Organism: Raphanus raphanistrum
Source: PlantRegMap
Method: promoter scan with the factor's binding motif, no further support

Genes with the motif in their promoter (783):
RrC5834_p2, RrC10599_p1, RrC32596_p1, RrC22359_p1, RrC14520_p1, RrC1445_p1, RrC5497_p1, RrC9816_p2, RrC1798_p5, RrC17676_p1, RrC18015_p1, RrC322_p5, RrC14650_p1, RrC1257_p4, RrC9051_p2, RrC2888_p1, RrC3809_p1, RrC8216_p2, RrC9051_p4, RrC5542_p1, RrC8388_p1, RrC1438_p4, RrC305_p1, RrC4428_p2, RrC13557_p1,
RrC1457_p2, RrC4969_p3, RrC7993_p1, RrC2746_p1, RrC8097_p3, RrC2768_p3, RrC938_p2, RrC216_p1, RrC3086_p1, RrC743_p4, RrC1464_p3, RrC3118_p1, RrC1492_p3, RrC1484_p2, RrC1154_p1, RrC24730_p1, RrC762_p2, RrC28212_p1, RrC527_p2, RrC3827_p3, RrC7424_p1, RrC20759_p1, RrC6260_p1, RrC95_p11, RrC3249_p1,
RrC4312_p3, RrC6602_p1, RrC1704_p1, RrC2568_p2, RrC20703_p1, RrC3062_p4, RrC14869_p1, RrC2996_p2, RrC3728_p1, RrC223_p2, RrC35769_p1, RrC6722_p2, RrC3177_p5, RrC11024_p1, RrC5128_p1, RrC19263_p1, RrC6533_p1, RrC2546_p3, RrC9_p7, RrC21754_p1, RrC1873_p2, RrC25399_p1, RrC5509_p1, RrC15_p13, RrC9783_p1,
RrC1052_p2, RrC3546_p4, RrC22799_p1, RrC18725_p1, RrC478_p7, RrC2746_p3, RrC21591_p1, RrC6774_p1, RrC3035_p1, RrC848_p3, RrC1359_p3, RrC1620_p2, RrC4488_p2, RrC2805_p1, RrC1073_p2, RrC9112_p1, RrC2506_p4, RrC6721_p2, RrC4882_p3, RrC1256_p4, RrC3652_p2, RrC2827_p1, RrC1235_p2, RrC8553_p1, RrC6399_p1,
RrC3267_p2, RrC2901_p2, RrC639_p2, RrC14464_p1, RrC2784_p2, RrC1272_p2, RrC30275_p1, RrC1310_p4, RrC303_p3, RrC3655_p5, RrC3513_p2, RrC1628_p3, RrC12165_p2, RrC2064_p1, RrC1038_p2, RrC2585_p1, RrC1402_p2, RrC34956_p1, RrC7173_p3, RrC16899_p1, RrC9115_p1, RrC675_p1, RrC3055_p2, RrC7730_p2, RrC8777_p1,
RrC347_p6, RrC2590_p1, RrC294_p2, RrC41_p4, RrC21035_p1, RrC3489_p1, RrC32_p8, RrC9191_p2, RrC5375_p1, RrC749_p3, RrC2125_p4, RrC2146_p4, RrC112_p7, RrC1177_p4, RrC11155_p2, RrC919_p3, RrC7886_p1, RrC1916_p1, RrC5303_p2, RrC9631_p1, RrC3000_p4, RrC13174_p1, RrC23673_p1, RrC414_p3, RrC3803_p2,
RrC13338_p2, RrC903_p1, RrC48_p11, RrC30_p6, RrC176_p4, RrC7712_p1, RrC1205_p4, RrC4283_p1, RrC9507_p1, RrC1237_p1, RrC4820_p2, RrC14817_p1, RrC1288_p1, RrC2628_p2, RrC841_p3, RrC4511_p1, RrC753_p2, RrC8908_p1, RrC4934_p2, RrC1239_p4, RrC30704_p1, RrC2606_p1, RrC120_p7, RrC10292_p1, RrC8019_p1,
RrC3442_p2, RrC3445_p1, RrC32147_p1, RrC513_p4, RrC321_p2, RrC689_p2, RrC4196_p1, RrC2071_p3, RrC1125_p1, RrC32_p11, RrC14428_p2, RrC1608_p1, RrC22895_p1, RrC12878_p1, RrC11791_p1, RrC751_p1, RrC9051_p3, RrC24560_p1, RrC808_p3, RrC4073_p2, RrC6790_p2, RrC2599_p4, RrC17072_p2, RrC1832_p4, RrC102_p10,
RrC13704_p1, RrC8482_p1, RrC9468_p1, RrC363_p5, RrC3154_p2, RrC52_p9, RrC42665_p1, RrC4570_p2, RrC20709_p1, RrC3316_p2, RrC1857_p1, RrC2050_p1, RrC2074_p3, RrC699_p2, RrC15158_p1, RrC14010_p3, RrC11864_p1, RrC10198_p2, RrC2046_p2, RrC302_p10, RrC3690_p2, RrC1356_p7, RrC237_p7, RrC8434_p3, RrC4183_p2,
RrC5_p7, RrC14398_p1, RrC9130_p2, RrC8919_p1, RrC2797_p1, RrC26_p4, RrC7944_p1, RrC520_p3, RrC3823_p1, RrC4995_p2, RrC10696_p1, RrC421_p4, RrC2084_p1, RrC3_p1, RrC274_p5, RrC3529_p2, RrC873_p4, RrC6821_p4, RrC2_p2, RrC2753_p1, RrC12629_p1, RrC8231_p1, RrC3715_p4, RrC1763_p1, RrC249_p3,
RrC162_p4, RrC11353_p1, RrC7114_p2, RrC16879_p1, RrC14794_p1, RrC2037_p1, RrC2510_p4, RrC5854_p2, RrC16193_p2, RrC322_p6, RrC13551_p2, RrC13388_p1, RrC1073_p1, RrC1620_p3, RrC12661_p1, RrC259_p3, RrC6750_p2, RrC3464_p1, RrC16748_p1, RrC979_p1, RrC941_p2, RrC451_p5, RrC448_p9, RrC6734_p1, RrC2406_p1,
RrC276_p4, RrC10627_p1, RrC15483_p1, RrC27150_p1, RrC19780_p1, RrC9816_p1, RrC659_p2, RrC6482_p2, RrC1077_p3, RrC6357_p2, RrC19730_p1, RrC492_p2, RrC3544_p2, RrC2682_p2, RrC2535_p4, RrC1622_p4, RrC963_p2, RrC2050_p3, RrC4727_p2, RrC1448_p3, RrC240_p4, RrC63_p14, RrC5337_p3, RrC6758_p1, RrC769_p5,
RrC825_p5, RrC1026_p1, RrC318_p6, RrC867_p5, RrC1591_p1, RrC6308_p2, RrC521_p2, RrC3607_p2, RrC23598_p1, RrC14358_p1, RrC723_p9, RrC4309_p3, RrC1056_p4, RrC2292_p8, RrC28266_p2, RrC1794_p4, RrC10566_p1, RrC113_p2, RrC3801_p1, RrC120_p4, RrC5714_p1, RrC1508_p7, RrC16744_p1, RrC990_p6, RrC10568_p1,
RrC635_p4, RrC4025_p2, RrC997_p3, RrC7208_p1, RrC3066_p5, RrC6211_p1, RrC13139_p1, RrC7002_p2, RrC3522_p3, RrC11165_p1, RrC23035_p1, RrC720_p6, RrC5898_p1, RrC4290_p1, RrC9517_p1, RrC9127_p2, RrC5328_p2, RrC25439_p1, RrC424_p6, RrC1251_p6, RrC10536_p1, RrC373_p1, RrC4678_p1, RrC11565_p1, RrC5334_p2,
RrC358_p2, RrC1271_p5, RrC22262_p1, RrC7868_p2, RrC38203_p1, RrC4833_p4, RrC8540_p1, RrC10031_p2, RrC68_p5, RrC1640_p2, RrC5939_p1, RrC4449_p2, RrC645_p10, RrC8738_p4, RrC1149_p5, RrC3171_p2, RrC6820_p2, RrC14049_p1, RrC1837_p3, RrC2239_p2, RrC840_p1, RrC794_p1, RrC10686_p2, RrC24803_p1, RrC4577_p3,
RrC3717_p1, RrC2637_p3, RrC299_p4, RrC660_p6, RrC25765_p1, RrC1057_p5, RrC4661_p1, RrC12439_p1, RrC1155_p2, RrC309_p9, RrC2126_p5, RrC26842_p1, RrC1903_p2, RrC1970_p3, RrC2287_p1, RrC2186_p1, RrC6268_p1, RrC7185_p1, RrC605_p2, RrC5451_p1, RrC3826_p4, RrC8040_p2, RrC3745_p1, RrC872_p1, RrC646_p4,
RrC1982_p3, RrC13_p4, RrC21599_p1, RrC8053_p2, RrC1273_p4, RrC955_p2, RrC10896_p1, RrC1530_p1, RrC767_p2, RrC32007_p1, RrC1743_p6, RrC2363_p4, RrC33254_p1, RrC1318_p3, RrC765_p6, RrC836_p4, RrC1252_p4, RrC5710_p1, RrC2042_p1, RrC22764_p1, RrC1665_p1, RrC3835_p1, RrC3057_p3, RrC1633_p3, RrC1431_p2,
RrC3147_p4, RrC5808_p3, RrC4172_p2, RrC20548_p1, RrC2174_p2, RrC2422_p1, RrC662_p3, RrC242_p3, RrC1435_p4, RrC1456_p1, RrC9723_p1, RrC336_p6, RrC13856_p1, RrC5900_p3, RrC2181_p6, RrC9290_p3, RrC257_p6, RrC3529_p3, RrC2912_p1, RrC1543_p1, RrC23348_p1, RrC12229_p1, RrC12216_p1, RrC25490_p1, RrC1817_p3,
RrC8326_p1, RrC233_p11, RrC9929_p1, RrC2305_p3, RrC1058_p3, RrC16420_p2, RrC1205_p2, RrC8787_p1, RrC24273_p1, RrC15660_p1, RrC1277_p1, RrC4220_p2, RrC145_p2, RrC3040_p3, RrC15937_p1, RrC5084_p1, RrC46259_p1, RrC585_p3, RrC1417_p6, RrC1870_p2, RrC1170_p5, RrC10860_p1, RrC25252_p1, RrC10088_p1, RrC883_p1,
RrC3859_p3, RrC1637_p4, RrC8547_p2, RrC4064_p2, RrC7660_p2, RrC10522_p2, RrC467_p4, RrC2771_p3, RrC633_p4, RrC7369_p3, RrC649_p2, RrC13458_p1, RrC12017_p1, RrC3861_p1, RrC3937_p1, RrC19701_p1, RrC265_p2, RrC398_p1, RrC23449_p1, RrC16771_p1, RrC4475_p3, RrC2940_p1, RrC6711_p1, RrC15240_p1, RrC1036_p5,
RrC16516_p1, RrC5631_p1, RrC1812_p1, RrC6076_p2, RrC2430_p4, RrC2500_p3, RrC10126_p1, RrC11590_p1, RrC63_p10, RrC12036_p1, RrC39720_p1, RrC1531_p3, RrC4678_p2, RrC1155_p1, RrC4533_p1, RrC685_p3, RrC198_p3, RrC135_p4, RrC1523_p3, RrC8414_p4, RrC14_p4, RrC4106_p3, RrC2754_p1, RrC5816_p2, RrC7648_p1,
RrC10449_p1, RrC9648_p1, RrC1376_p4, RrC5818_p1, RrC2252_p1, RrC292_p9, RrC7615_p2, RrC5417_p2, RrC2897_p2, RrC3588_p1, RrC5442_p1, RrC2811_p5, RrC601_p4, RrC3419_p2, RrC14530_p2, RrC1425_p5, RrC736_p8, RrC1813_p2, RrC1156_p3, RrC2506_p3, RrC9258_p1, RrC18_p1, RrC4970_p1, RrC454_p5, RrC6122_p1,
RrC13650_p1, RrC571_p5, RrC27029_p1, RrC825_p4, RrC26323_p1, RrC3351_p4, RrC12192_p1, RrC15344_p1, RrC916_p1, RrC8387_p1, RrC2756_p5, RrC586_p4, RrC13789_p1, RrC8255_p1, RrC3678_p2, RrC3576_p1, RrC4083_p2, RrC32977_p1, RrC1550_p3, RrC4581_p3, RrC24229_p1, RrC34_p7, RrC17878_p2, RrC1924_p2, RrC21759_p1,
RrC15956_p1, RrC7_p13, RrC17649_p2, RrC871_p3, RrC2681_p1, RrC1365_p5, RrC1_p19, RrC6694_p4, RrC216_p4, RrC12483_p1, RrC6492_p1, RrC5629_p1, RrC34731_p1, RrC9858_p1, RrC4332_p3, RrC368_p4, RrC28192_p1, RrC9970_p2, RrC23307_p1, RrC18580_p1, RrC80_p12, RrC4246_p2, RrC2103_p1, RrC2298_p2, RrC10370_p1,
RrC137_p12, RrC3169_p4, RrC2244_p1, RrC312_p6, RrC27209_p1, RrC2492_p2, RrC375_p5, RrC70_p6, RrC1490_p8, RrC660_p5, RrC3444_p3, RrC857_p5, RrC472_p1, RrC20718_p2, RrC966_p2, RrC2910_p2, RrC3770_p5, RrC7918_p1, RrC14730_p1, RrC8547_p1, RrC271_p6, RrC21667_p1, RrC3651_p2, RrC13600_p1, RrC5605_p2,
RrC2797_p4, RrC1295_p2, RrC235_p3, RrC3633_p2, RrC4333_p1, RrC1248_p4, RrC1954_p7, RrC5251_p1, RrC263_p5, RrC19662_p2, RrC1011_p5, RrC11449_p2, RrC6908_p1, RrC78_p2, RrC1784_p7, RrC3728_p3, RrC4254_p3, RrC885_p5, RrC370_p6, RrC906_p6, RrC97_p8, RrC16342_p1, RrC585_p4, RrC11349_p1, RrC1159_p2,
RrC3465_p1, RrC29708_p1, RrC1001_p2, RrC2378_p4, RrC12018_p3, RrC716_p2, RrC14265_p1, RrC6288_p1, RrC8231_p3, RrC8417_p1, RrC1212_p4, RrC393_p3, RrC10199_p1, RrC39778_p1, RrC1746_p4, RrC32369_p1, RrC789_p4, RrC732_p3, RrC12073_p2, RrC2455_p1, RrC9875_p1, RrC678_p5, RrC2438_p2, RrC9625_p2, RrC4046_p3,
RrC4885_p1, RrC9425_p1, RrC971_p5, RrC2063_p4, RrC11087_p1, RrC4967_p1, RrC2589_p4, RrC18469_p1, RrC2291_p1, RrC53640_p1, RrC12410_p1, RrC6385_p1, RrC17745_p1, RrC2046_p3, RrC11968_p1, RrC14655_p1, RrC3748_p2, RrC6974_p1, RrC638_p3, RrC354_p8, RrC6043_p1, RrC3094_p1, RrC19679_p1, RrC1571_p3, RrC1282_p9,
RrC1841_p4, RrC4_p16, RrC3950_p3, RrC6189_p1, RrC1424_p5, RrC3316_p3, RrC20319_p1, RrC6898_p1, RrC7533_p1, RrC2055_p6, RrC15387_p1, RrC1482_p4, RrC10367_p1, RrC3946_p2, RrC10959_p1, RrC3751_p2, RrC1106_p5, RrC1251_p3, RrC2091_p1, RrC19290_p1, RrC4161_p1, RrC16571_p1, RrC675_p3, RrC10518_p1, RrC2694_p3,
RrC2510_p3, RrC521_p3, RrC15691_p1, RrC1559_p2, RrC31282_p1, RrC106_p3, RrC15_p11, RrC6937_p1, RrC4141_p2, RrC6394_p2, RrC532_p3, RrC25178_p1, RrC3145_p4, RrC18822_p1, RrC9862_p2, RrC32_p9, RrC4706_p2, RrC275_p7, RrC561_p1, RrC23003_p1, RrC16238_p1, RrC8957_p1, RrC7188_p1, RrC1550_p1, RrC18897_p1,
RrC1064_p4, RrC18000_p1, RrC271_p5, RrC957_p2, RrC719_p8, RrC1404_p1, RrC10739_p2, RrC2044_p3, RrC40645_p1, RrC912_p3, RrC2010_p3, RrC856_p6, RrC7856_p2, RrC1877_p5, RrC4584_p3, RrC2274_p1, RrC10806_p1, RrC11480_p1, RrC666_p1, RrC2577_p1, RrC6834_p1, RrC991_p3, RrC8996_p2, RrC478_p8, RrC8524_p2,
RrC8419_p2, RrC2515_p2, RrC1334_p8, RrC2397_p3, RrC7478_p1, RrC18210_p1, RrC3800_p2, RrC7614_p2

Regulon: RrC272_p5 targets
